Pathway: Non-homologous end-joining - Streptomyces dengpaensis
KEGG pathway sdx03450
Organism: Streptomyces dengpaensis (Prokaryotes > Bacteria > Actinomycetota > Streptomyces)
Projected from a reference pathway through KEGG orthologs, so not all of it need apply to this organism.
Class: Genetic Information Processing > Replication and repair

Nonhomologous end joining (NHEJ) eliminates DNA double-strand breaks (DSBs) by direct ligation. NHEJ involves binding of the KU heterodimer to double-stranded DNA ends, recruitment of DNA-PKcs (MRX complex in yeast), processing of ends, and recruitment of the DNA ligase IV (LIG4)-XRCC4 complex, which brings about ligation. A recent study shows that bacteria accomplish NHEJ using just two proteins (Ku and DNA ligase), whereas eukaryotes require many factors. NHEJ repairs DSBs at all stages of the cell cycle, bringing about the ligation of two DNA DSBs without the need for sequence homology, and so is error-prone.

Genes
* C4B68_12840: Ku protein [K10979]
* C4B68_40110: Ku protein [K10979]
* C4B68_03660: hypothetical protein [K01971; EC 6.5.1.1]
* C4B68_12845: ATP-dependent DNA ligase [K01971; EC 6.5.1.1]
* C4B68_37615: ATP-dependent DNA ligase [K01971; EC 6.5.1.1]
